Pentose phosphate pathway - Streptomyces tsukubensis
KEGG pathway stsu00030
Organism: Streptomyces tsukubensis (Prokaryotes > Bacteria > Actinomycetota > Streptomyces)
The steps and any description are KEGG's general ones. This genome's genes are matched to them by orthology.
Only part of this genome's gene assignments is listed here.
Class: Metabolism > Carbohydrate metabolism

Pentose phosphate pathway, oxidative phase, glucose-6P => ribulose-5P (module M00006, partly present):
Step 1: beta-D-Glucose 6-phosphate => D-Glucono-1,5-lactone 6-phosphate. beta-D-Glucose 6-phosphate + NADP+ <=> D-Glucono-1,5-lactone 6-phosphate + NADPH + H+ (R02736, EC 1.1.1.363, 1.1.1.49). Catalysed by glucose-6-phosphate 1-dehydrogenase: B7R87_06285. Alternatively: beta-D-Glucose 6-phosphate + NAD+ <=> D-Glucono-1,5-lactone 6-phosphate + NADH + H+ (R10907, EC 1.1.1.363). Catalysed by glucose-6-phosphate 1-dehydrogenase: B7R87_06285.
Step 2: D-Glucono-1,5-lactone 6-phosphate => 6-Phospho-D-gluconate. Reaction R02035.
Step 3: 6-Phospho-D-gluconate => D-Ribulose 5-phosphate. 6-Phospho-D-gluconate + NADP+ <=> D-Ribulose 5-phosphate + CO2 + NADPH + H+ (R01528, EC 1.1.1.44). Catalysed by 6-phosphogluconate dehydrogenase: B7R87_16105. Alternatively: 6-Phospho-D-gluconate + NAD+ <=> D-Ribulose 5-phosphate + CO2 + NADH + H+ (R10221, EC 1.1.1.343). Catalysed by 6-phosphogluconate dehydrogenase: B7R87_16105.

Further reactions:
D-Ribose 5-phosphate + D-Xylulose 5-phosphate <=> Sedoheptulose 7-phosphate + D-Glyceraldehyde 3-phosphate. Sedoheptulose 7-phosphate + D-Glyceraldehyde 3-phosphate <=> D-Ribose 5-phosphate + D-Xylulose 5-phosphate (R01641, EC 2.2.1.1). Catalysed by transketolase: B7R87_02950.
D-Erythrose 4-phosphate + D-Xylulose 5-phosphate <=> D-Fructose 6-phosphate + D-Glyceraldehyde 3-phosphate. D-Fructose 6-phosphate + D-Glyceraldehyde 3-phosphate <=> D-Erythrose 4-phosphate + D-Xylulose 5-phosphate (R01067, EC 2.2.1.1). Catalysed by transketolase: B7R87_02950.
D-Fructose 6-phosphate <=> alpha-D-Glucose 6-phosphate. alpha-D-Glucose 6-phosphate <=> D-Fructose 6-phosphate (R13199, EC 5.3.1.9). Catalysed by glucose-6-phosphate isomerase: B7R87_06310.
alpha-D-Glucose 6-phosphate <=> beta-D-Glucose 6-phosphate (R02739, EC 5.3.1.9). Catalysed by glucose-6-phosphate isomerase: B7R87_06310.
D-Fructose 6-phosphate => D-Fructose 1,6-bisphosphate. ATP + D-Fructose 6-phosphate <=> ADP + D-Fructose 1,6-bisphosphate (R00756, EC 2.7.1.11). Catalysed by ATP-dependent phosphofructokinase / diphosphate-dependent phosphofructokinase: B7R87_07190, B7R87_23810.
2-Dehydro-3-deoxy-D-gluconate => 2-Dehydro-3-deoxy-6-phospho-D-gluconate. ATP + 2-Dehydro-3-deoxy-D-gluconate <=> ADP + 2-Dehydro-3-deoxy-6-phospho-D-gluconate (R01541, EC 2.7.1.45). Catalysed by 2-dehydro-3-deoxygluconokinase: B7R87_21720.
D-Fructose 6-phosphate <=> D-Fructose 1,6-bisphosphate. Diphosphate + D-Fructose 6-phosphate <=> Orthophosphate + D-Fructose 1,6-bisphosphate (R00764, EC 2.7.1.90). Catalysed by ATP-dependent phosphofructokinase / diphosphate-dependent phosphofructokinase: B7R87_07190, B7R87_23810.
D-Fructose 1,6-bisphosphate => D-Fructose 6-phosphate. D-Fructose 1,6-bisphosphate + H2O <=> D-Fructose 6-phosphate + Orthophosphate (R00762, EC 3.1.3.11). Catalysed by fructose-1,6-bisphosphatase II: B7R87_22285.
alpha-D-Glucose 6-phosphate <=> beta-D-Fructose 6-phosphate (R02740, EC 5.3.1.9). Catalysed by glucose-6-phosphate isomerase: B7R87_06310.
D-Gluconic acid => 6-Phospho-D-gluconate. ATP + D-Gluconic acid <=> ADP + 6-Phospho-D-gluconate (R01737, EC 2.7.1.12). Catalysed by gluconokinase: B7R87_05185.
D-Ribose <=> D-Ribose 5-phosphate. ATP + D-Ribose <=> ADP + D-Ribose 5-phosphate (R01051, EC 2.7.1.15). Catalysed by ribokinase: B7R87_27315.
Deoxyribose <=> 2-Deoxy-D-ribose 5-phosphate. 2-Deoxy-D-ribose 5-phosphate + ADP <=> Deoxyribose + ATP (R02750, EC 2.7.1.15). Catalysed by ribokinase: B7R87_27315.

Modules complete in this genome:
Pentose phosphate pathway, non-oxidative phase, fructose-6P => ribose-5P (M00007)
